# Acarbose and validamycin biosynthesis - Francisella sp. MA067296
KEGG pathway frm00525
Organism: Francisella sp. MA067296 (Prokaryotes > Bacteria > other Gammaproteobacteria > Francisella)
Derived from the reference map by orthology, which does not show that the pathway is active here.
Class: Metabolism > Biosynthesis of other secondary metabolites

[Reactions]
- D-Glucose 1-phosphate => dTDP-glucose. dTTP + D-Glucose 1-phosphate <=> Diphosphate + dTDP-glucose (R02328, EC 2.7.7.24). Catalysed by glucose-1-phosphate thymidylyltransferase: BBG19_0369.
- dTDP-glucose => dTDP-4-oxo-6-deoxy-D-glucose. dTDP-glucose <=> dTDP-4-oxo-6-deoxy-D-glucose + H2O (R06513, EC 4.2.1.46). Catalysed by dTDP-glucose 4,6-dehydratase: BBG19_0372.

[Compounds on the reference map, across all species]
D-Glucose 1-phosphate; dTDP-glucose; dTDP-4-amino-4,6-dideoxy-D-glucose; Acarbose; dTDP-4-oxo-6-deoxy-D-glucose; Validamycin A; 2-epi-5-epi-Valiolone; 2-epi-5-epi-Valiolone 7-phosphate; 5-epi-Valiolone 7-phosphate; 5-epi-Valiolone; 2-Keto-5-epi-valiolone; Valienone; Valienone 7-phosphate; Salbostatin; Cetoniacytone A; Validoxylamine A; alpha-D-Sedoheptulopyranose 7-phosphate; Acarbose 7IV-phosphate; 5-epi-Valiolol 7-phosphate; 1-epi-Valienol 7-phosphate; 1,7-Diphospho-1-epi-valienol; NDP-1-epi-valienol 7-phosphate; dTDP-acarviose-7-phosphate; 1-epi-Valienol 1-phosphate; NDP-1-epi-valienol; Salbostatin 6'-phosphate; Validamine 7-phosphate; Validone 7-phosphate; Validoxylamine A 7'-phosphate; 2-Amino-5-epi-valiolone; 2-Aminovalienone; Cetoniacytone B; Validamycin B; Valienol 1-phosphate; GDP-valienol; Valienol 7-phosphate

[Related pathways]
- Pentose phosphate pathway; Amino sugar and nucleotide sugar metabolism
